Heme O biosynthesis in Stagnimonas aquatica

Class: Porphyrin-containing compound metabolism. Proteins placed by automatic annotation (unreviewed entries).

Sub-pathway: heme O from protoheme
Step 1 of 1: heme o synthase (EC 2.5.1.141). Genes: cyoE (ED208_05355, A0A3N0VHW9)
  heme b + (2E,6E)-farnesyl diphosphate + H2O = Fe(II)-heme o + diphosphate [RHEA:28070]
